FMN biosynthesis in Siminovitchia fortis

Class: Cofactor biosynthesis. Proteins placed by automatic annotation (unreviewed entries).

Sub-pathway: FMN from riboflavin (ATP route)
Step 1 of 1: riboflavin kinase (EC 2.7.1.26); FAD synthase (EC 2.7.7.2). Genes: ribF (D4N35_003055, A0A443J1A8)
  riboflavin + ATP = FMN + ADP + H(+) [RHEA:14357]
  FMN + ATP + H(+) = FAD + diphosphate [RHEA:17237]
